Carbohydrate-active enzymes of one genome, by CAZy family (locus or protein name [GenBank protein]).
Glycoside Hydrolases (GH) in 46 proteins; GlycosylTransferases (GT) in 57 proteins; Carbohydrate Esterases (CE) in 9 proteins; Carbohydrate-Binding Modules (CBM) in 6 proteins

GH1
  XH91_10055 [QAU45670.1]
  XH91_10605 [QAU45768.1]
GH3
  XH91_04920 [QAU44753.1]
  XH91_17120 (fragment) [QAU46909.1]
GH4
  XH91_13145 [QAU50118.1]
GH5
  XH91_24605 [QAU48216.1]
GH10
  XH91_28465 [QAU48903.1]
GH13
  XH91_33900 [QAU49871.1]
  XH91_08265 (TreY) [QAU45344.1]
  XH91_08285 (TreS) [QAU45348.1]
  XH91_33895 [QAU49870.1]
  XH91_08290 [QAU45349.1]
GH15
  XH91_08300 [QAU45351.1]
GH17
  XH91_17550 [QAU46984.1]
GH17+GT2
  XH91_17540 [QAU46982.1]
GH23
  XH91_08865 [QAU45456.1]
  XH91_15690 [QAU46661.1]
  XH91_27195 [QAU48680.1]
  XH91_15385 [QAU46610.1]
  XH91_25500 [QAU48378.1]
  XH91_13810 [QAU46332.1]
  XH91_16965 [QAU46884.1]
  XH91_35475 [QAU50685.1]
GH28
  XH91_36435 [QAU50796.1]
GH31
  XH91_10135 [QAU45683.1]
GH33
  XH91_25560 [QAU48387.1]
GH39
  XH91_27245 (fragment) [QAU50387.1]
GH51
  XH91_07630 [QAU45233.1]
GH77
  XH91_08295 (MalQ) [QAU45350.1]
GH88
  XH91_34895 [QAU50618.1]
GH102
  XH91_01230 [QAU49919.1]
GH103
  XH91_19060 [QAU47243.1]
  XH91_08680 [QAU45422.1]
  XH91_06340 [QAU50008.1]
  XH91_17245 [QAU46932.1]
  XH91_26845 [QAU48613.1]
  XH91_29320 [QAU49058.1]
  XH91_21210 [QAU47624.1]
GH172
  XH91_21230 [QAU47625.1]
GH176
  XH91_25285 [QAU48339.1]
GHnc
  XH91_07900 [QAU45281.1]
  XH91_07340 [QAU45185.1]
GT2
  NodC, partial (fragment) [ASU06189.1]
  XH91_30590 [QAU49280.1]
  XH91_14335 [QAU46423.1]
  XH91_11470 [QAU45913.1]
  XH91_30585 [QAU49279.1]
  XH91_13240 [QAU46231.1]
  XH91_26780 [QAU48600.1]
  XH91_18970 [QAU47226.1]
  XH91_18680 [QAU47177.1]
  XH91_30320 [QAU49232.1]
  XH91_27565 [QAU48738.1]
  XH91_33520 [QAU49801.1]
  XH91_36370 (NodC) [QAU50786.1]
GT4
  XH91_27540 [QAU50393.1]
  XH91_08950 [QAU45470.1]
  XH91_27640 (fragment) [QAU48753.1]
  XH91_16060 [QAU50164.1]
  XH91_27280 [QAU48692.1]
  XH91_27235 [QAU50385.1]
  XH91_11975 [QAU46004.1]
  XH91_27240 [QAU50386.1]
  XH91_25295 [QAU48341.1]
  XH91_27250 [QAU48686.1]
  XH91_09925 [QAU45648.1]
  XH91_27605 (fragment) [QAU48746.1]
  XH91_11830 [QAU45979.1]
GT5
  XH91_09840 [QAU45636.1]
  XH91_25190 [QAU48323.1]
GT9
  XH91_11845 (WaaF) [QAU45982.1]
GT19
  XH91_16700 (LpxB) [QAU46842.1]
GT20
  XH91_17690 [QAU47008.1]
  XH91_03515 [QAU44513.1]
GT23
  XH91_36400 [QAU50791.1]
GT25
  XH91_13250 (fragment) [QAU46233.1]
GT26
  XH91_30600 [QAU49282.1]
GT28
  XH91_09130 (MurG) [QAU45505.1]
GT30
  XH91_30250 [QAU49219.1]
GT32
  XH91_13255 [QAU46234.1]
  XH91_02100 [QAU44265.1]
GT35
  XH91_04645 [QAU44704.1]
GT39
  XH91_27010 [QAU48645.1]
GT41
  XH91_18640 [QAU50225.1]
  XH91_18635 [QAU50224.1]
GT51
  XH91_19390 [QAU47302.1]
  XH91_33665 [QAU49829.1]
  XH91_23670 [QAU48045.1]
  XH91_18695 (PbpC) [QAU47180.1]
  XH91_33855 [QAU49862.1]
  XH91_25875 [QAU50364.1]
GT119
  XH91_09125 (FtsW) [QAU45504.1]
GT121
  XH91_11860 [QAU45985.1]
GTnc
  XH91_11870 [QAU45987.1]
  XH91_11645 [QAU45943.1]
  XH91_11580 [QAU45930.1]
  XH91_23855 [QAU48078.1]
  XH91_26445 [QAU48539.1]
CE4
  XH91_20070 [QAU47416.1]
  XH91_01765 [QAU44207.1]
  XH91_15245 [QAU46582.1]
  XH91_15250 [QAU46583.1]
  XH91_10675 (PuuE) [QAU45781.1]
  XH91_36365 (NodB) [QAU51236.1]
CE8
  XH91_36440 [QAU50797.1]
CE9
  XH91_22225 (NagA) [QAU47795.1]
CE11
  XH91_09165 [QAU45512.1]
CBM48+GH13
  XH91_08270 (TreZ) [QAU45345.1]
  XH91_24420 (GlgX) [QAU48183.1]
  XH91_08275 (GlgX) [QAU45346.1]
  XH91_08280 [QAU45347.1]
CBM50
  XH91_03325 [QAU44480.1]
CBM50+CBM50
  XH91_17175 [QAU46919.1]

This is Bradyrhizobium guangzhouense CCBAU 51670.